Tetrahydrofolate interconversion in Psychrobacter piechaudii

Class: One-carbon metabolism. Proteins placed by automatic annotation (unreviewed entries).

Member: glycine hydroxymethyltransferase (EC 2.1.2.1). Genes: glyA2 (A1232T_01206, A0A1R4GT65)
  (6R)-5,10-methylene-5,6,7,8-tetrahydrofolate + glycine + H2O = (6S)-5,6,7,8-tetrahydrofolate + L-serine [RHEA:15481]
Member: methylenetetrahydrofolate reductase (NADH) (EC 1.5.1.54); methylenetetrahydrofolate reductase [NAD(P)H] (EC 1.5.1.20). Genes: metF (A1232T_02059, A0A1R4GX83)
  (6S)-5-methyl-5,6,7,8-tetrahydrofolate + NAD(+) = (6R)-5,10-methylene-5,6,7,8-tetrahydrofolate + NADH + H(+) [RHEA:19821]
Member: formate--tetrahydrofolate ligase (EC 6.3.4.3). Genes: fhs (A1232T_00703, A0A1R4GLH3)
  (6S)-5,6,7,8-tetrahydrofolate + formate + ATP = (6R)-10-formyltetrahydrofolate + ADP + phosphate [RHEA:20221]
Member: methenyltetrahydrofolate cyclohydrolase (EC 3.5.4.9); methylenetetrahydrofolate dehydrogenase (NADP(+)) (EC 1.5.1.5). Genes: folD (A1232T_01886, A0A1R4GXZ9)
  (6R)-5,10-methenyltetrahydrofolate + H2O = (6R)-10-formyltetrahydrofolate + H(+) [RHEA:23700]
  (6R)-5,10-methylene-5,6,7,8-tetrahydrofolate + NADP(+) = (6R)-5,10-methenyltetrahydrofolate + NADPH [RHEA:22812]
